Dimethylallyl diphosphate biosynthesis in Salmonella bongori serovar 66:z41:- str. SA19983605

Class: Isoprenoid biosynthesis. Proteins placed by automatic annotation (unreviewed entries).

Sub-pathway: dimethylallyl diphosphate from (2E)-4-hydroxy-3-methylbutenyl diphosphate
Step 1 of 1: 4-hydroxy-3-methylbut-2-enyl diphosphate reductase (EC 1.17.7.4). Genes: ispH (LFZ56_18180, A0A248KDB8)
  isopentenyl diphosphate + 2 oxidized [2Fe-2S]-[ferredoxin] + H2O = (2E)-4-hydroxy-3-methylbut-2-enyl diphosphate + 2 reduced [2Fe-2S]-[ferredoxin] + 2 H(+) [RHEA:24488]
  dimethylallyl diphosphate + 2 oxidized [2Fe-2S]-[ferredoxin] + H2O = (2E)-4-hydroxy-3-methylbut-2-enyl diphosphate + 2 reduced [2Fe-2S]-[ferredoxin] + 2 H(+) [RHEA:24825]

Sub-pathway: dimethylallyl diphosphate from isopentenyl diphosphate
Step 1 of 1: isopentenyl-diphosphate Delta-isomerase (EC 5.3.3.2). Genes: idi (LFZ56_04270, A0A248K5H5)
  isopentenyl diphosphate = dimethylallyl diphosphate [RHEA:23284]
